Lipopolysaccharide Biosynthesis / Recycling in Ehrlichia sennetsu str. Miyayama
Subsystem of KBase model GCF_000013165.1, a genome-scale metabolic model of Ehrlichia sennetsu str. Miyayama. It holds 10 reactions.
The model file names no subsystems; reactions are grouped by the subsystem or pathway that their identifiers have in BiGG, VMH, KEGG or MetaCyc, so a group may be only a fragment of its pathway.

1. LPS heptose kinase I (LPS core synthesis)
   ATP + heptosyl-heptosyl-kdo2-lipidA -> ADP + 4 H+ + phospho-heptosyl-heptosyl-kdo2-lipidA  (cytosol)

2. heptosyltransferase III (LPS core synthesis)
   ADP-L-glycero-D-manno-heptose + phospho-heptosyl-heptosyl-kdo2-lipidA -> ADP + heptosyl-phospho-heptosyl-heptosyl-kdo2-lipidA  (cytosol)

3. LPS heptose kinase II (LPS core synthesis)
   ATP + heptosyl-phospho-heptosyl-heptosyl-kdo2-lipidA -> ADP + H+ + phospho-heptosyl-phospho-heptosyl-heptosyl-kdo2-lipidA  (cytosol)

4. 3-deoxy-D-manno-octulosonic acid transferase III (LPS core biosynthesis)
   CMP-KDO + phospho-heptosyl-phospho-heptosyl-heptosyl-kdo2-lipidA -> CMP + H+ + kdo-phospho-heptosyl-phospho-heptosyl-heptosyl-kdo2-lipidA  (cytosol)

5. rhamnosyltransferase I (LPS core biosynthesis)
   4 H+ + dTDP-rhamnose + kdo-phospho-heptosyl-phospho-heptosyl-heptosyl-kdo2-lipidA -> dTDP + inner core oligosaccharide lipid A  (cytosol)

6. glucosyltransferase I (LPS core synthesis)
   UDP-glucose + inner core oligosaccharide lipid A -> UDP + 4 H+ + glucosyl-inner core oligosaccharide lipid A  (cytosol)

7. galactosyltransferase I (LPS core synthesis)
   UDP-glucose + glucosyl-inner core oligosaccharide lipid A -> UDP + galactosyl-glucosyl-inner core oligosaccharide lipid A  (cytosol)

8. glucosyltransferase II (LPS core synthesis)
   UDP-glucose + galactosyl-glucosyl-inner core oligosaccharide lipid A -> UDP + glucosyl-galactosyl-glucosyl-inner core oligosaccharide lipid A  (cytosol)

9. glucosyltransferase III (LPS core synthesis)
   UDP-glucose + glucosyl-galactosyl-glucosyl-inner core oligosaccharide lipid A -> UDP + glucosyl-glucosyl-galactosyl-glucosyl-inner core oligosaccharide lipid A  (cytosol)

10. heptosyltransferase IV (LPS core synthesis)
   ADP-L-glycero-D-manno-heptose + glucosyl-glucosyl-galactosyl-glucosyl-inner core oligosaccharide lipid A -> ADP + core oligosaccharide lipid A  (cytosol)